Carbapenem biosynthesis - Dyadobacter sandarakinus
KEGG pathway dsn00332
Organism: Dyadobacter sandarakinus (Prokaryotes > Bacteria > Bacteroidota > Dyadobacter)
Genes are placed on KEGG's reference pathway by orthology. The organism may not use every step.
Only part of this genome's gene assignments is listed here.
Class: Metabolism > Biosynthesis of other secondary metabolites

[Reactions]
  L-Glutamate => L-Glutamyl 5-phosphate. ATP + L-Glutamate <=> ADP + L-Glutamyl 5-phosphate (R00239, EC 2.7.2.11). Catalysed by glutamate 5-kinase: proB (HWI92_15655).
  L-Glutamyl 5-phosphate => L-Glutamate 5-semialdehyde. L-Glutamate 5-semialdehyde + Orthophosphate + NADP+ <=> L-Glutamyl 5-phosphate + NADPH + H+ (R03313, EC 1.2.1.41). Catalysed by glutamate-5-semialdehyde dehydrogenase: HWI92_15650.
